A KEGG organism pathway
Organism: Dipodomys spectabilis (banner-tailed kangaroo rat) (Eukaryotes > Animals > Mammals > Rodents)
The steps and any description are KEGG's general ones. This genome's genes are matched to them by orthology.

Interactions and regulation (reference wiring, genes placed by orthology):
* Key: -> activation, -| inhibition, => induced expression, =| repressed expression, --- binding, -+- dissociation, ..> indirect effect, -/- lost interaction, ... state change.
* Estradiol-17beta --- the complex of Ncoa1/Ncoa3 + Fos/Jun/Sp1 + Esr1/Esr2
* Esr1/Esr2 => Ccnd1; Myc
* Estradiol-17beta --- Esr1/Esr2
* Progesterone --- Pgr
* Estradiol-17beta --- the complex of Ncoa1/Ncoa3 + Esr1/Esr2
* Progesterone --- the complex of Pgr + Ncoa1/Ncoa3
* Fgf1 group (Fgf1, Fgf2, Fgf17, Fgf16, Fgf3, Fgf18, Fgf6, Fgf5, Fgf9, Fgf7, Fgf8, Fgf10, Fgf22, Fgf20, Fgf21, Fgf23) -> Fgfr1
* Fgfr1 -> Shc1 group (Shc1, Shc2, Shc3, Shc4); Pik3cb group (Pik3cb, Pik3ca, Pik3cd, Pik3r2, Pik3r1, 122123339 [PIK3CA_B_D], 122108047 [PIK3R1_2_3])
* Shc1 group -> Grb2
* Grb2 -> Sos1/Sos2
* Sos1/Sos2 -> Hras/Kras/Nras
* Hras/Kras/Nras -> Araf/Braf/Raf1
* Araf/Braf/Raf1 -> Map2k1/Map2k2 (phosphorylation)
* Map2k1/Map2k2 -> Mapk1/Mapk3 (phosphorylation)
* Pik3cb group -> Phosphatidylinositol-3,4,5-trisphosphate
* Phosphatidylinositol-3,4,5-trisphosphate -> Akt2/Akt1/Akt3
* Akt2/Akt1/Akt3 -> Mtor (indirect effect)
* Mtor -> Rps6kb2/Rps6kb1
* Erbb2 -> Shc1 group; Pik3cb group
* Pten -| Phosphatidylinositol-3,4,5-trisphosphate (dephosphorylation)
* Pgr => Wnt1/Wnt4; Tnfsf11
* Igf1 -> Igf1r
* Igf1r -> Shc1 group; Pik3cb group
* Egf -> Egfr
* Egfr -> Shc1 group; Pik3cb group
* Tp53 -/- Cdkn1a; Gadd45b/Gadd45a/Gadd45g; Bax; Bak1; Ddb2; Polk
* the complex of Cdk4/Cdk6 + Ccnd1 phosphorylates Rb1
* Rb1 -+- E2f1/E2f2/E2f3
* Jag1/Jag2 -> Notch1 group (Notch1, Notch2, Notch3, Notch4)
* Notch1 group => Erbb2; Hes1/Hes5; Hey2/Heyl/Hey1; Flt4
* Hes1/Hes5 => Ccnd1; Cdkn1a; Myc; Nfkb2; Erbb2
* Hey2/Heyl/Hey1 => Ccnd1; Cdkn1a; Myc; Nfkb2; Erbb2
* Kit -> Shc1 group; Pik3cb group
* Dll1/Dll3/Dll4 -> Notch1 group
* Wnt2b group (Wnt2b, Wnt2, Wnt3a, Wnt3, Wnt4, Wnt5b, Wnt5a, Wnt6, Wnt7b, Wnt7a, Wnt8b, Wnt8a, Wnt9a, Wnt9b, Wnt10b, Wnt10a, Wnt11, Wnt16, Wnt1) -> the complex of Lrp6/Lrp5 + Fzd7 group (Fzd7, Fzd1, Fzd2, Fzd3, Fzd4, Fzd5, Fzd8, Fzd6, Fzd10, Fzd9)
* Fzd7 group -> Dvl3/Dvl2/Dvl1
* Dvl3/Dvl2/Dvl1 -| Gsk3b
* Gsk3b -| Ctnnb1 (phosphorylation)
* Gsk3b --- Axin1/Axin2
* Axin1/Axin2 --- Apc/Apc2
* Ctnnb1 --- Csnk1a1 group (Csnk1a1, 122113719 [CSNK1A], 122113956 [CSNK1A], 122121043 [CSNK1A])
* Ctnnb1 -> Tcf7 group (Tcf7, Tcf7l1, Tcf7l2, Lef1)
* Tcf7 group => Myc; Ccnd1
* Frat1/Frat2 --- Dvl3/Dvl2/Dvl1

Genes:
* Wnt2b (122104095): protein Wnt-2b [K00182]
* Wnt2 (122121825): protein Wnt-2 [K00182]
* Wnt3a (122098964): protein Wnt-3a [K00312]
* Wnt3 (122103469): proto-oncogene Wnt-3 [K00312]
* Wnt4 (122115226): protein Wnt-4 [K00408]
* Wnt5b (122099575): LOW QUALITY PROTEIN: protein Wnt-5b [K00444]
* Wnt5a (122108141): protein Wnt-5a isoform X1 [K00444]
* Wnt6 (122107573): protein Wnt-6 [K00445]
* Wnt7b (122096831): protein Wnt-7b [K00572]
* Wnt7a (122108198): protein Wnt-7a [K00572]
* Wnt8b (122115988): protein Wnt-8b [K00714]
* Wnt8a (122118246): protein Wnt-8a [K00714]
* Pik3cb (122095294): phosphatidylinositol 4,5-bisphosphate 3-kinase catalytic subunit beta isoform [K00922; EC 2.7.1.153]
* Pik3ca (122107232): phosphatidylinositol 4,5-bisphosphate 3-kinase catalytic subunit alpha isoform [K00922; EC 2.7.1.153]
* Pik3cd (122121501): phosphatidylinositol 4,5-bisphosphate 3-kinase catalytic subunit delta isoform isoform X1 [K00922; EC 2.7.1.153]
* 122123339: phosphatidylinositol 4,5-bisphosphate 3-kinase catalytic subunit delta isoform-like [K00922; EC 2.7.1.153]
* Wnt9a (122098938): LOW QUALITY PROTEIN: protein Wnt-9a [K01064]
* Wnt9b (122103516): protein Wnt-9b [K01064]
* Pten (122115868): phosphatidylinositol 3,4,5-trisphosphate 3-phosphatase and dual-specificity protein phosphatase PTEN [K01110; EC 3.1.3.16, 3.1.3.48, 3.1.3.67]
* Wnt10b (122106350): protein Wnt-10b [K01357]
* Wnt10a (122107497): protein Wnt-10a [K01357]
* Wnt11 (122115365): protein Wnt-11 isoform X1 [K01384]
* Wnt16 (122121786): protein Wnt-16 [K01558]
* Apc (122118219): adenomatous polyposis coli protein isoform X1 [K02085]
* Apc2 (122122822): LOW QUALITY PROTEIN: adenomatous polyposis coli protein 2 [K02085]
* Cdk4 (122124085): cyclin-dependent kinase 4 [K02089; EC 2.7.11.22]
* Cdk6 (122111839): cyclin-dependent kinase 6 [K02091; EC 2.7.11.22]
* Ctnnb1 (122124883): catenin beta-1 [K02105]
* Axin1 (122098148): axin-1 isoform X1 [K02157]
* Bax (122125840): apoptosis regulator BAX [K02159]
* Fzd2 (122103290): frizzled-2 [K02235]
* Fzd3 (122125249): frizzled-3 isoform X1 [K02329]
* Dvl3 (122096769): segment polarity protein dishevelled homolog DVL-3 [K02353]
* Dvl2 (122100418): segment polarity protein dishevelled homolog DVL-2 isoform X1 [K02353]
* Dvl1 (122127322): segment polarity protein dishevelled homolog DVL-1 isoform X1 [K02353]
* Fzd4 (122114819): frizzled-4 [K02354]
* Fzd5 (122107578): frizzled-5 [K02375]
* Fzd8 (122113306): frizzled-8 [K02375]
* Fzd6 (122102404): frizzled-6 [K02376]
* Fzd7 (122096462): frizzled-7 [K02432]
* Fzd1 (122111920): frizzled-1 [K02432]
* Notch1 (122108915): Notch 1 [K02599]
* Tcf7 (122115432): transcription factor 7 isoform X1 [K02620]
* Pik3r2 (122100872): LOW QUALITY PROTEIN: phosphatidylinositol 3-kinase regulatory subunit beta [K02649]
* 122108047: phosphoinositide-3-kinase regulatory subunit alpha/beta/delta [K02649]
* Pik3r1 (122117343): phosphatidylinositol 3-kinase regulatory subunit alpha isoform X1 [K02649]
* Hras (122095011): GTPase HRas isoform X1 [K02833]
* Fzd10 (122098849): frizzled-10 [K02842]
* Fzd9 (122113827): frizzled-9 [K02842]
* Lrp6 (122101230): low-density lipoprotein receptor-related protein 6 [K03068]
* Lrp5 (122104921): low-density lipoprotein receptor-related protein 5 [K03068]
* Frat1 (122115816): proto-oncogene FRAT1 [K03069]
* Gsk3b (122096813): glycogen synthase kinase-3 beta [K03083; EC 2.7.11.26]
* Frat2 (122115797): GSK-3-binding protein FRAT2 [K03096]
* Sos1 (122104519): son of sevenless homolog 1 isoform X1 [K03099]
* Sos2 (122106484): son of sevenless homolog 2 [K03099]
* Wnt1 (122106358): proto-oncogene Wnt-1 [K03209]
* Polk (122117376): DNA polymerase kappa [K03511; EC 2.7.7.7]
* Egf (122127051): pro-epidermal growth factor [K04357]
* Fgf17 (122096618): fibroblast growth factor 17 isoform X1 [K04358]
* Fgf16 (122097662): fibroblast growth factor 16 [K04358]
* Fgf3 (122099887): fibroblast growth factor 3 [K04358]
* Fgf18 (122101870): fibroblast growth factor 18 [K04358]
* Fgf6 (122102809): LOW QUALITY PROTEIN: fibroblast growth factor 6 [K04358]
* Fgf5 (122106885): fibroblast growth factor 5 [K04358]
* Fgf9 (122112831): fibroblast growth factor 9 [K04358]
* Fgf7 (122114692): fibroblast growth factor 7 [K04358]
* Fgf8 (122115956): fibroblast growth factor 8 isoform X1 [K04358]
* Fgf10 (122117016): fibroblast growth factor 10 [K04358]
* Fgf22 (122122838): fibroblast growth factor 22 [K04358]
* Fgf20 (122127554): fibroblast growth factor 20 [K04358]
* Egfr (122112209): epidermal growth factor receptor isoform X1 [K04361; EC 2.7.10.1]
* Fgfr1 (122107616): fibroblast growth factor receptor 1 isoform X1 [K04362; EC 2.7.10.1]
* Grb2 (122128376): growth factor receptor-bound protein 2 isoform X1 [K04364]
* Braf (122105936): serine/threonine-protein kinase B-raf isoform X1 [K04365; EC 2.7.11.1]
* Raf1 (122107826): RAF proto-oncogene serine/threonine-protein kinase isoform X1 [K04366; EC 2.7.11.1]
* Map2k1 (122114391): dual specificity mitogen-activated protein kinase kinase 1 isoform X1 [K04368; EC 2.7.12.2]
* Map2k2 (122099331): dual specificity mitogen-activated protein kinase kinase 2 [K04369; EC 2.7.12.2]
* Mapk1 (122095844): mitogen-activated protein kinase 1 [K04371; EC 2.7.11.24]
* Mapk3 (122096287): mitogen-activated protein kinase 3 [K04371; EC 2.7.11.24]
* Myc (122102408): myc proto-oncogene protein [K04377]
* Fos (122118881): proto-oncogene c-Fos [K04379]
* Axin2 (122094958): axin-2 [K04385]
* Gadd45b (122099301): growth arrest and DNA damage-inducible protein GADD45 beta [K04402]
* Gadd45a (122104319): growth arrest and DNA damage-inducible protein GADD45 alpha [K04402]
* Gadd45g (122113654): growth arrest and DNA damage-inducible protein GADD45 gamma [K04402]
* Jun (122108943): transcription factor AP-1 [K04448]
* Tp53 (122100440): cellular tumor antigen p53 [K04451]
* Akt2 (122097416): RAC-beta serine/threonine-protein kinase [K04456; EC 2.7.11.1]
* Akt1 (122101263): RAC-alpha serine/threonine-protein kinase [K04456; EC 2.7.11.1]
* Akt3 (122126696): RAC-gamma serine/threonine-protein kinase isoform X1 [K04456; EC 2.7.11.1]
* Nfkb2 (122115754): nuclear factor NF-kappa-B p100 subunit isoform X1 [K04469]
* Tcf7l1 (122116902): transcription factor 7-like 1 [K04490]
* Tcf7l2 (122115716): transcription factor 7-like 2 isoform X1 [K04491]
* Lef1 (122127220): lymphoid enhancer-binding factor 1 isoform X1 [K04492]
* Ccnd1 (122099882): G1/S-specific cyclin-D1 [K04503]
* Sp1 (122124412): transcription factor Sp1 isoform X1 [K04684]
* Rps6kb2 (122105362): ribosomal protein S6 kinase beta-2 isoform X1 [K04688; EC 2.7.11.1]
* Rps6kb1 (122117335): ribosomal protein S6 kinase beta-1 isoform X1 [K04688; EC 2.7.11.1]
* Erbb2 (122103204): receptor tyrosine-protein kinase erbB-2 [K05083; EC 2.7.10.1]
* Igf1r (122123999): insulin-like growth factor 1 receptor isoform X1 [K05087; EC 2.7.10.1]
* Kit (122106872): mast/stem cell growth factor receptor Kit isoform X1 [K05091; EC 2.7.10.1]
* Flt4 (122115490): vascular endothelial growth factor receptor 3 [K05097; EC 2.7.10.1]
* Igf1 (122119198): insulin-like growth factor I isoform X1 [K05459]
* Tnfsf11 (122112694): tumor necrosis factor ligand superfamily member 11 [K05473]
* Dll1 (122097247): delta [K06051]
* Dll3 (122097354): delta [K06051]
* Dll4 (122114615): delta [K06051]
* Jag1 (122120256): protein jagged-1 [K06052]
* Hes1 (122097551): transcription factor HES-1 [K06054]
* Hes5 (122127341): transcription factor HES-5 [K06055]
* Shc1 (122109169): SHC-transforming protein 1 isoform X1 [K06279]
* Rb1 (122112815): retinoblastoma-associated protein [K06618]
* E2f3 (122107009): transcription factor E2F3 isoform X1 [K06620]
* Cdkn1a (122111380): cyclin-dependent kinase inhibitor 1 [K06625]
* Mtor (122121508): serine/threonine-protein kinase mTOR [K07203; EC 2.7.11.1]
* Kras (122098841): GTPase KRas isoform X1 [K07827]
* Nras (122118367): GTPase NRas [K07828]
* Esr1 (122100252): estrogen receptor isoform X1 [K08550]
* Esr2 (122110029): estrogen receptor beta [K08551]
* Pgr (122110243): progesterone receptor [K08556]
* Brca2 (122112751): breast cancer type 2 susceptibility protein [K08775]
* Araf (122098764): serine/threonine-protein kinase A-Raf [K08845; EC 2.7.11.1]
* 122113719: casein kinase I-like [K08957; EC 2.7.11.1]
* 122113956: casein kinase I-like [K08957; EC 2.7.11.1]
* Csnk1a1 (122118200): casein kinase I isoform X1 [K08957; EC 2.7.11.1]
* 122121043: casein kinase I-like isoform X1 [K08957; EC 2.7.11.1]
* Hey2 (122097332): hairy/enhancer-of-split related with YRPW motif protein 2 [K09091]
* Heyl (122107284): hairy/enhancer-of-split related with YRPW motif-like protein [K09091]
* Hey1 (122108669): hairy/enhancer-of-split related with YRPW motif protein 1 isoform X1 [K09091]
* Ncoa1 (122122499): nuclear receptor coactivator 1 isoform X1 [K09101; EC 2.3.1.48]
* E2f2 (122115181): transcription factor E2F2 isoform X1 [K09389]
* Ddb2 (122104989): DNA damage-binding protein 2 [K10140]
* Brca1 (122103440): breast cancer type 1 susceptibility protein isoform X1 [K10605; EC 2.3.2.27]
* Ncoa3 (122127885): nuclear receptor coactivator 3 isoform X1 [K11256; EC 2.3.1.48]
* Bak1 (122111128): bcl-2 homologous antagonist/killer isoform X1 [K14021]
* Shc2 (122122823): SHC-transforming protein 2 [K17447]
* Shc3 (122113790): SHC-transforming protein 3 [K17448]
* Shc4 (122114464): LOW QUALITY PROTEIN: SHC-transforming protein 4 [K17449]
* E2f1 (122120305): transcription factor E2F1 isoform X1 [K17454]
* Fgf1 (122118224): fibroblast growth factor 1 [K18496]
* Fgf2 (122119078): fibroblast growth factor 2 [K18497]
* Notch2 (122104346): Notch 2 [K20994]
* Notch3 (122100279): Notch 3 [K20995]
* Notch4 (122111451): Notch 4 [K20996]
* Jag2 (122098692): jagged-2 [K21635]
* Fgf23 (122102807): fibroblast growth factor 23 [K22428]
* Fgf21 (122125586): fibroblast growth factor 21 [K22429]

This pathway is Breast cancer - Dipodomys spectabilis (banner-tailed kangaroo rat).
KEGG pathway dsp05224
Class: Human Diseases > Cancer: specific types

Breast cancer is the leading cause of cancer death among women worldwide. The vast majority of breast cancers are carcinomas that originate from cells lining the milk-forming ducts of the mammary gland. The molecular subtypes of breast cancer, which are based on the presence or absence of hormone receptors (estrogen and progesterone subtypes) and human epidermal growth factor receptor-2 (HER2), include: hormone receptor positive and HER2 negative (luminal A subtype), hormone receptor positive and HER2 positive (luminal B subtype), hormone receptor negative and HER2 positive (HER2 positive), and hormone receptor negative and HER2 negative (basal-like or triple-negative breast cancers (TNBCs)). Hormone receptor positive breast cancers are largely driven by the estrogen/ER pathway. In HER2 positive breast tumours, HER2 activates the PI3K/AKT and the RAS/RAF/MAPK pathways, and stimulate cell growth, survival and differentiation. In patients suffering from TNBC, the deregulation of various signalling pathways (Notch and Wnt/beta-catenin), EGFR protein have been confirmed. In the case of breast cancer only 8% of all cancers are hereditary, a phenomenon linked to genetic changes in BRCA1 or BRCA2. Somatic mutations in only three genes (TP53, PIK3CA and GATA3) occurred at >10% incidence across all breast cancers.
